One subsystem of AGORA2 Lachnospiraceae nov ERR1203967, a genome-scale metabolic model of Lachnospiraceae nov ERR1203967, version 2.01: 5 reactions and 7 genes.
Reactions are grouped by the subsystem they have in other AGORA2 strains.

reaction | equation | compartment | EC | gene rule | PMID
ATP synthase (four protons for one ATP) | ADP [cytoplasm] + 4 H+ [extracellular] + phosphate [cytoplasm] => ATP [cytoplasm] + H2O [cytoplasm] + 3 H+ [cytoplasm] | several | 3.6.3.14 | unknown gene and ERR1203967.contigs.RAST.CDS.2369 and ERR1203967.contigs.RAST.CDS.2367 and ERR1203967.contigs.RAST.CDS.2366 and unknown gene and ERR1203967.contigs.RAST.CDS.2797 and unknown gene and ERR1203967.contigs.RAST.CDS.2368 and unknown gene | -
NADH dehydrogenase (menaquinone-8 & 0 protons) | H+ + Menaquinone 8 + NADH => Menaquinol 8 + NAD+ | cytoplasm | 1.6.5.3 | ERR1203967.contigs.RAST.CDS.2939 | -
NADH dehydrogenase (ubiquinone-8 ) | H+ + NADH + Ubiquinone-8 => NAD+ + Ubiquinol-8 | cytoplasm | 1.6.5.3 | ERR1203967.contigs.RAST.CDS.2939 | -
NADH dehydrogenase (demethylmenaquinone-8 & 0 protons) | 2-Demethylmenaquinone 8 + H+ + NADH => 2-Demethylmenaquinol 8 + NAD+ | cytoplasm | 1.6.5.3 | ERR1203967.contigs.RAST.CDS.2939 | -
Nitrate reductase (Ubiquinol-8) | 2 H+ [cytoplasm] + Nitrate [cytoplasm] + Ubiquinol-8 [cytoplasm] => H2O [cytoplasm] + 2 H+ [extracellular] + Nitrite [cytoplasm] + Ubiquinone-8 [cytoplasm] | several | 1.7.99.4 | unknown genes and ERR1203967.contigs.RAST.CDS.1641 | -

Subsystem: Respiration